Organism: Rhodococcus erythropolis PR4. Proteins placed by automatic annotation (unreviewed entries).

Sub-pathway: L-glutamate from L-proline
Step 1 of 2: proline dehydrogenase (EC 1.5.5.2). Genes: RER_47050 (C0ZN05)
  L-proline + a quinone = (S)-1-pyrroline-5-carboxylate + a quinol + H(+) [RHEA:23784]
Step 2 of 2: L-glutamate gamma-semialdehyde dehydrogenase (EC 1.2.1.88). Genes: RER_47040 (C0ZN04)
  L-glutamate 5-semialdehyde + NAD(+) + H2O = L-glutamate + NADH + 2 H(+) [RHEA:30235]

Pathway: L-proline degradation into L-glutamate (amino-acid degradation) in Rhodococcus erythropolis PR4.
